Biotin metabolism - Gottschalkia acidurici
KEGG pathway cad00780
Organism: Gottschalkia acidurici (Prokaryotes > Bacteria > other Bacillota > Gottschalkia)
Derived from the reference map by orthology, which does not show that the pathway is active here.
Class: Metabolism > Metabolism of cofactors and vitamins

Biotin biosynthesis, pimeloyl-ACP/CoA => biotin (module M00123, complete in this genome)
(1) Pimeloyl-[acyl-carrier protein] => 8-Amino-7-oxononanoate. Pimeloyl-[acyl-carrier protein] + L-Alanine <=> 8-Amino-7-oxononanoate + Acyl-carrier protein + CO2 (R10124, EC 2.3.1.47). Catalysed by 8-amino-7-oxononanoate synthase: bioF (Curi_c25530).
(2) New starting compound: Pimeloyl-CoA => 8-Amino-7-oxononanoate. Pimeloyl-CoA + L-Alanine <=> 8-Amino-7-oxononanoate + CoA + CO2 (R03210, EC 2.3.1.47). Catalysed by 8-amino-7-oxononanoate synthase: bioF.
(3) 8-Amino-7-oxononanoate => 7,8-Diaminononanoate. S-Adenosyl-L-methionine + 8-Amino-7-oxononanoate <=> S-Adenosyl-4-methylthio-2-oxobutanoate + 7,8-Diaminononanoate (R03231, EC 2.6.1.62). Catalysed by adenosylmethionine---8-amino-7-oxononanoate aminotransferase: bioA (Curi_c25510).
(4) 7,8-Diaminononanoate => Dethiobiotin. ATP + 7,8-Diaminononanoate + CO2 <=> ADP + Orthophosphate + Dethiobiotin (R03182, EC 6.3.3.3). Catalysed by dethiobiotin synthetase: bioD (Curi_c25520).
(5) Dethiobiotin => Biotin. Dethiobiotin + Sulfur donor + 2 S-Adenosyl-L-methionine + 2 e- + 2 H+ <=> Biotin + 2 L-Methionine + 2 5'-Deoxyadenosine (R01078, EC 2.8.1.6). Catalysed by biotin synthase: bioB (Curi_c00860), Curi_c19190, Curi_c19230.

Pimeloyl-ACP biosynthesis, BioC-BioH pathway, malonyl-ACP => pimeloyl-ACP (module M00572, partly present)
(1) Malonyl-[acyl-carrier protein] => Malonyl-[acp] methyl ester. Reaction R09543. No gene is listed for this step.
(2) Malonyl-[acp] methyl ester => 3-Ketoglutaryl-[acp] methyl ester. Malonyl-[acp] methyl ester + Malonyl-[acyl-carrier protein] <=> 3-Ketoglutaryl-[acp] methyl ester + CO2 + Acyl-carrier protein (R10115, EC 2.3.1.179). Catalysed by 3-oxoacyl-[acyl-carrier-protein] synthase II: fabF (Curi_c16300).
(3) 3-Ketoglutaryl-[acp] methyl ester => 3-Hydroxyglutaryl-[acp] methyl ester. 3-Ketoglutaryl-[acp] methyl ester + NADPH + H+ <=> 3-Hydroxyglutaryl-[acp] methyl ester + NADP+ (R10116, EC 1.1.1.100). Catalysed by 3-oxoacyl-[acyl-carrier protein] reductase: fabG2 (Curi_c16320), fabG3 (Curi_c18980), fabG5 (Curi_c23440).
(4) 3-Hydroxyglutaryl-[acp] methyl ester => Enoylglutaryl-[acp] methyl ester. 3-Hydroxyglutaryl-[acp] methyl ester <=> Enoylglutaryl-[acp] methyl ester + H2O (R10117, EC 4.2.1.59). Catalysed by 3-hydroxyacyl-[acyl-carrier-protein] dehydratase: fabZ (Curi_c02160).
(5) Enoylglutaryl-[acp] methyl ester => Glutaryl-[acp] methyl ester. Reaction R10118. No gene is listed for this step.
(6) Glutaryl-[acp] methyl ester => 3-Ketopimeloyl-[acp] methyl ester. Glutaryl-[acp] methyl ester + Malonyl-[acyl-carrier protein] <=> 3-Ketopimeloyl-[acp] methyl ester + CO2 + Acyl-carrier protein (R10119, EC 2.3.1.179). Catalysed by 3-oxoacyl-[acyl-carrier-protein] synthase II: fabF.
(7) 3-Ketopimeloyl-[acp] methyl ester => 3-Hydroxypimeloyl-[acp] methyl ester. 3-Ketopimeloyl-[acp] methyl ester + NADPH + H+ <=> 3-Hydroxypimeloyl-[acp] methyl ester + NADP+ (R10120, EC 1.1.1.100). Catalysed by 3-oxoacyl-[acyl-carrier protein] reductase: fabG2, fabG3, fabG5.
(8) 3-Hydroxypimeloyl-[acp] methyl ester => Enoylpimeloyl-[acp] methyl ester. 3-Hydroxypimeloyl-[acp] methyl ester <=> Enoylpimeloyl-[acp] methyl ester + H2O (R10121, EC 4.2.1.59). Catalysed by 3-hydroxyacyl-[acyl-carrier-protein] dehydratase: fabZ.
(9) Enoylpimeloyl-[acp] methyl ester => Pimeloyl-[acyl-carrier protein] methyl ester. Reaction R10122. No gene is listed for this step.
(10) Pimeloyl-[acyl-carrier protein] methyl ester => Pimeloyl-[acyl-carrier protein]. Reaction R09725. No gene is listed for this step.

Further reactions
Pimelate => Pimeloyl-CoA. ATP + Pimelate + CoA <=> AMP + Diphosphate + Pimeloyl-CoA (R03209, EC 6.2.1.14). Catalysed by 6-carboxyhexanoate--CoA ligase: bioW (Curi_c25540).
8-Amino-7-(carboxyamino)nonanoate => Dethiobiotin. 8-Amino-7-(carboxyamino)nonanoate + ATP <=> Dethiobiotin + ADP + Orthophosphate (R12934, EC 6.3.3.3). Catalysed by dethiobiotin synthetase: bioD.
Biotin => Biotinyl-5'-AMP. ATP + Biotin <=> Diphosphate + Biotinyl-5'-AMP (R01074, EC 6.3.4.15). Catalysed by BirA family transcriptional regulator, biotin operon repressor / biotin---[acetyl-CoA-carboxylase] ligase: birA (Curi_c23660).
Biotinyl-5'-AMP => Holo-[carboxylase]. Biotinyl-5'-AMP + Apo-[carboxylase] <=> AMP + Holo-[carboxylase] (R05145, EC 6.3.4.15). Catalysed by BirA family transcriptional regulator, biotin operon repressor / biotin---[acetyl-CoA-carboxylase] ligase: birA.

Modules complete in this genome
Biotin biosynthesis, pimeloyl-ACP/CoA => biotin (M00123)
Biotin biosynthesis, BioW pathway, pimelate => pimeloyl-CoA => biotin (M00577)
